Biosynthesis of vancomycin group antibiotics - Bacteroides cellulosilyticus
KEGG pathway bcel01055
Organism: Bacteroides cellulosilyticus (Prokaryotes > Bacteria > Bacteroidota > Bacteroides)
Projected from a reference pathway through KEGG orthologs, so not all of it need apply to this organism.
Class: Metabolism > Metabolism of terpenoids and polyketides

[Reactions]
  dTDP-glucose => dTDP-4-oxo-6-deoxy-D-glucose. dTDP-glucose <=> dTDP-4-oxo-6-deoxy-D-glucose + H2O (R06513, EC 4.2.1.46). Catalysed by dTDP-glucose 4,6-dehydratase: rffG (BcellWH2_01450).
  dTDP-4-oxo-6-deoxy-D-glucose => dTDP-3,4-dioxo-2,6-dideoxy-D-glucose. dTDP-4-oxo-6-deoxy-D-glucose <=> dTDP-3,4-dioxo-2,6-dideoxy-D-glucose + H2O (R05518, EC 4.2.1.159). Catalysed by dTDP-4-dehydro-6-deoxy-alpha-D-glucopyranose 2,3-dehydratase: BcellWH2_00546, BcellWH2_04965.
